EMBL GEMs Roseovarius azorensis DSM 100674: Membrane Lipid Metabolism
Organism: Roseovarius azorensis DSM 100674
57 reactions and 29 genes.
The model file names no subsystems; reactions are grouped by the subsystem or pathway that their identifiers have in BiGG, VMH, KEGG or MetaCyc, so a group may be only a fragment of its pathway.

reaction | equation | compartment | EC | gene rule | PMID
ACOAD1f: Acyl-CoA dehydrogenase (butanoyl-CoA) | Butanoyl-CoA + FAD ⇌ Crotonoyl-CoA + FADH2 | cytosol | 1.3.99.3 | WP_093030684.1 or WP_093032619.1 or WP_093037626.1 | -
ECOAH1: 3-hydroxyacyl-CoA dehydratase (3-hydroxybutanoyl-CoA) | (S)-3-Hydroxybutanoyl-CoA ⇌ Crotonoyl-CoA + H2O | cytosol | 4.2.1.55 | WP_093036099.1 or WP_093038226.1 or WP_093038769.1 or WP_093039259.1 | -
ACOAD2f: Acyl-CoA dehydrogenase (hexanoyl-CoA) | FAD + Hexanoyl-CoA (n-C6:0CoA) ⇌ FADH2 + Trans-Hex-2-enoyl-CoA | cytosol | 1.3.99.3 | WP_093030684.1 or WP_093032619.1 or WP_093037626.1 | -
ECOAH2: 3-hydroxyacyl-CoA dehydratase (3-hydroxyhexanoyl-CoA) | (S)-3-Hydroxyhexanoyl-CoA ⇌ H2O + Trans-Hex-2-enoyl-CoA | cytosol | 4.2.1.74 | WP_093035676.1 or WP_093036099.1 or WP_093038226.1 or WP_093038769.1 or WP_093039259.1 | -
ACOAD3f: Acyl-CoA dehydrogenase (octanoyl-CoA) | FAD + Octanoyl-CoA (n-C8:0CoA) ⇌ FADH2 + Trans-Oct-2-enoyl-CoA | cytosol | 1.3.99.3 | WP_093030684.1 or WP_093032619.1 or WP_093037626.1 | -
ECOAH3: 3-hydroxyacyl-CoA dehydratase (3-hydroxyoctanoyl-CoA) | (S)-3-Hydroxyoctanoyl-CoA ⇌ H2O + Trans-Oct-2-enoyl-CoA | cytosol | 4.2.1.74 | WP_093035676.1 or WP_093036099.1 or WP_093038226.1 or WP_093038769.1 or WP_093039259.1 | -
ACOAD5f: Acyl-CoA dehydrogenase (dodecanoyl-CoA) | Dodecanoyl-CoA (n-C12:0CoA) + FAD → Trans-Dodec-2-enoyl-CoA + FADH2 | cytosol | 1.3.99.3 | WP_093030684.1 or WP_093032619.1 or WP_093037626.1 | -
ECOAH5: 3-hydroxyacyl-CoA dehydratase (3-hydroxydodecanoyl-CoA) | (S)-3-Hydroxydodecanoyl-CoA ⇌ Trans-Dodec-2-enoyl-CoA + H2O | cytosol | 4.2.1.74 | WP_093036099.1 or WP_093038226.1 or WP_093038769.1 or WP_093039259.1 | -
ACOAD6f: Acyl-CoA dehydrogenase (tetradecanoyl-CoA) | FAD + Tetradecanoyl-CoA (n-C14:0CoA) ⇌ FADH2 + Trans-Tetradec-2-enoyl-CoA | cytosol | 1.3.99.3 | WP_093030684.1 or WP_093032619.1 or WP_093037626.1 | -
CTECOAI6: 3-cis-2-trans-enoyl-CoA isomerase | Tetradecenoyl-CoA (n-C14:1CoA) ⇌ Trans-Tetradec-2-enoyl-CoA | cytosol | 5.3.3.8 | WP_093038769.1 or WP_093039259.1 | -
ECOAH6: 3-hydroxyacyl-CoA dehydratase (3-hydroxytetradecanoyl-CoA) | (S)-3-Hydroxytetradecanoyl-CoA ⇌ H2O + Trans-Tetradec-2-enoyl-CoA | cytosol | 4.2.1.74 | WP_093035676.1 or WP_093036099.1 or WP_093038226.1 or WP_093038769.1 or WP_093039259.1 | -
ACOAD8f: Acyl-CoA dehydrogenase (octadecanoyl-CoA) | FAD + Stearoyl-CoA (n-C18:0CoA) ⇌ FADH2 + Trans-Octadec-2-enoyl-CoA | cytosol | - | WP_093030684.1 or WP_093032619.1 or WP_093037626.1 | -
CTECOAI8: 3-cis-2-trans-enoyl-CoA isomerase | Octadecenoyl-CoA (n-C18:1CoA) ⇌ Trans-Octadec-2-enoyl-CoA | cytosol | 5.3.3.8 | WP_093038769.1 or WP_093039259.1 | -
ECOAH8: 3-hydroxyacyl-CoA dehydratase (3-hydroxyoctadecanoyl-CoA) | (S)-3-Hydroxyoctadecanoyl-CoA ⇌ H2O + Trans-Octadec-2-enoyl-CoA | cytosol | 4.2.1.134 | WP_093038226.1 or WP_093038769.1 or WP_093039259.1 | -
CTECOAI7: 3-cis-2-trans-enoyl-CoA isomerase | Hexadecenoyl-CoA (n-C16:1CoA) ⇌ Trans-Hexadec-2-enoyl-CoA | cytosol | 5.3.3.8 | WP_093038769.1 or WP_093039259.1 | -
ACOAD7f: Acyl-CoA dehydrogenase (hexadecanoyl-CoA) | FAD + Palmitoyl-CoA (n-C16:0CoA) ⇌ FADH2 + Trans-Hexadec-2-enoyl-CoA | cytosol | 1.3.99.3 | WP_093030684.1 or WP_093032619.1 or WP_093037626.1 | -
ECOAH7: 3-hydroxyacyl-CoA dehydratase (3-hydroxyhexadecanoyl-CoA) | (S)-3-Hydroxyhexadecanoyl-CoA ⇌ H2O + Trans-Hexadec-2-enoyl-CoA | cytosol | 4.2.1.74 | WP_093035676.1 or WP_093036099.1 or WP_093038226.1 or WP_093038769.1 or WP_093039259.1 | -
ACACT1r: Acetyl-CoA C-acetyltransferase | 2 Acetyl-CoA ⇌ Acetoacetyl-CoA + CoA | cytosol | 2.3.1.9 | WP_093032070.1 or WP_093032321.1 or WP_093032628.1 | -
HACD1: 3-hydroxyacyl-CoA dehydrogenase (acetoacetyl-CoA) | Acetoacetyl-CoA + H+ + NADH ⇌ (S)-3-Hydroxybutanoyl-CoA + NAD+ | cytosol | 1.1.1.35 | WP_093037624.1 or WP_093038226.1 or WP_093038293.1 | -
HACD1i: 3-hydroxyacyl-CoA dehydrogenase (acetoacetyl-CoA) | (S)-3-Hydroxybutanoyl-CoA + NAD+ → Acetoacetyl-CoA + H+ + NADH | cytosol | 1.1.1.35 | WP_093031658.1 or WP_093038226.1 | -
KAT1: 3-ketoacyl-CoA thiolase | Acetoacetyl-CoA + CoA → 2 Acetyl-CoA | cytosol | 2.3.1.9 | WP_093036380.1 | -
ACACT2r: Acetyl-CoA C-acyltransferase (butanoyl-CoA) (r) | Acetyl-CoA + Butanoyl-CoA ⇌ 3-Oxohexanoyl-CoA + CoA | cytosol | 2.3.1.9 | WP_093032070.1 or WP_093032628.1 | -
HACD2: 3-hydroxyacyl-CoA dehydrogenase (3-oxohexanoyl-CoA) | 3-Oxohexanoyl-CoA + H+ + NADH ⇌ (S)-3-Hydroxyhexanoyl-CoA + NAD+ | cytosol | 1.1.1.35 | WP_093037624.1 or WP_093038226.1 or WP_093038293.1 | -
HACD2i: 3-hydroxyacyl-CoA dehydrogenase (3-oxohexanoyl-CoA) | (S)-3-Hydroxyhexanoyl-CoA + NAD+ → 3-Oxohexanoyl-CoA + H+ + NADH | cytosol | 1.1.1.35 | WP_093031658.1 or WP_093038226.1 | -
ACACT3r: Acetyl-CoA C-acyltransferase (hexanoyl-CoA) (r) | Acetyl-CoA + Hexanoyl-CoA (n-C6:0CoA) ⇌ 3-Oxooctanoyl-CoA + CoA | cytosol | 2.3.1.9 | WP_093032628.1 | -
HACD3: 3-hydroxyacyl-CoA dehydrogenase (3-oxooctanoyl-CoA) | 3-Oxooctanoyl-CoA + H+ + NADH ⇌ (S)-3-Hydroxyoctanoyl-CoA + NAD+ | cytosol | 1.1.1.35 | WP_093037624.1 or WP_093038226.1 or WP_093038293.1 | -
HACD3i: 3-hydroxyacyl-CoA dehydrogenase (3-oxooctanoyl-CoA) | (S)-3-Hydroxyoctanoyl-CoA + NAD+ → 3-Oxooctanoyl-CoA + H+ + NADH | cytosol | 1.1.1.35 | WP_093031658.1 or WP_093038226.1 | -
ACACT4r: Acetyl-CoA C-acyltransferase (octanoyl-CoA) (r) | Acetyl-CoA + Octanoyl-CoA (n-C8:0CoA) ⇌ 3-Oxodecanoyl-CoA + CoA | cytosol | 2.3.1.9 | WP_093032628.1 | -
HACD4: 3-hydroxyacyl-CoA dehydrogenase (3-oxodecanoyl-CoA) | 3-Oxodecanoyl-CoA + H+ + NADH ⇌ (S)-3-Hydroxydecanoyl-CoA + NAD+ | cytosol | 1.1.1.35 | WP_093037624.1 or WP_093038226.1 or WP_093038293.1 | -
ECOAH4: 3-hydroxyacyl-CoA dehydratase (3-hydroxydecanoyl-CoA) | (S)-3-Hydroxydecanoyl-CoA ⇌ Trans-Dec-2-enoyl-CoA + H2O | cytosol | 4.2.1.74 | WP_093035676.1 or WP_093036099.1 or WP_093038226.1 or WP_093038769.1 or WP_093039259.1 | -
ACOAD4f: Acyl-CoA dehydrogenase (decanoyl-CoA) | Decanoyl-CoA (n-C10:0CoA) + FAD ⇌ Trans-Dec-2-enoyl-CoA + FADH2 | cytosol | 1.3.99.3 | WP_093030684.1 or WP_093032619.1 or WP_093037626.1 | -
HACD4i: 3-hydroxyacyl-CoA dehydrogenase (3-oxodecanoyl-CoA) | (S)-3-Hydroxydecanoyl-CoA + NAD+ → 3-Oxodecanoyl-CoA + H+ + NADH | cytosol | 1.1.1.35 | WP_093031658.1 or WP_093038226.1 | -
ACACT6r: Acetyl-CoA C-acyltransferase (dodecanoyl-CoA) (r) | Acetyl-CoA + Dodecanoyl-CoA (n-C12:0CoA) ⇌ 3-Oxotetradecanoyl-CoA + CoA | cytosol | 2.3.1.9 | WP_093032628.1 | -
HACD6: 3-hydroxyacyl-CoA dehydrogenase (3-oxotetradecanoyl-CoA) | 3-Oxotetradecanoyl-CoA + H+ + NADH ⇌ (S)-3-Hydroxytetradecanoyl-CoA + NAD+ | cytosol | 1.1.1.35 | WP_093037624.1 or WP_093038226.1 or WP_093038293.1 | -
HACD6i: 3-hydroxyacyl-CoA dehydrogenase (3-oxotetradecanoyl-CoA) | (S)-3-Hydroxytetradecanoyl-CoA + NAD+ → 3-Oxotetradecanoyl-CoA + H+ + NADH | cytosol | 1.1.1.35 | WP_093031658.1 or WP_093038226.1 | -
ACACT7r: Acetyl-CoA C-acyltransferase (tetradecanoyl-CoA) (r) | Acetyl-CoA + Tetradecanoyl-CoA (n-C14:0CoA) ⇌ 3-Oxohexadecanoyl-CoA + CoA | cytosol | 2.3.1.9 | WP_093032628.1 | -
HACD7: 3-hydroxyacyl-CoA dehydrogenase (3-oxohexadecanoyl-CoA) | 3-Oxohexadecanoyl-CoA + H+ + NADH ⇌ (S)-3-Hydroxyhexadecanoyl-CoA + NAD+ | cytosol | 1.1.1.35 | WP_093037624.1 or WP_093038226.1 or WP_093038293.1 | -
HACD7i: 3-hydroxyacyl-CoA dehydrogenase (3-oxohexadecanoyl-CoA) | (S)-3-Hydroxyhexadecanoyl-CoA + NAD+ → 3-Oxohexadecanoyl-CoA + H+ + NADH | cytosol | 1.1.1.35 | WP_093031658.1 or WP_093038226.1 | -
ACACT8r: Acetyl-CoA acyltransferase (hexadecanoyl-CoA), (r) | 3-Oxooctadecanoyl-CoA + CoA ⇌ Acetyl-CoA + Palmitoyl-CoA (n-C16:0CoA) | cytosol | - | WP_093032628.1 | -
ACCOAC: Acetyl-CoA carboxylase | Acetyl-CoA + ATP + Bicarbonate → ADP + H+ + Malonyl-CoA + Phosphate | cytosol | 6.4.1.2 | WP_093034736.1 and WP_093034739.1 and WP_093036299.1 and WP_093036777.1 | -
MCOATA: Malonyl-CoA-ACP transacylase | Acyl carrier protein + Malonyl-CoA ⇌ CoA + Malonyl-[acyl-carrier protein] | cytosol | 2.3.1.86 | WP_093031944.1 or (WP_037243286.1 and WP_093031944.1) | -
C120SN: Fatty acid biosynthesis (n-C12:0) | Acetoacetyl-ACP + 14 H+ + 4 Malonyl-[acyl-carrier protein] + 10 NADPH → 4 Acyl carrier protein + 4 CO2 + Dodecanoyl-ACP (n-C12:0ACP) + 5 H2O + 10 NADP+ | cytosol | - | (WP_093030997.1 and WP_093031006.1 and WP_093033511.1 and WP_093038008.1) or (WP_093030997.1 and WP_093031006.1 and WP_093038008.1 and WP_093039057.1) or (WP_093030997.1 and WP_093033511.1 and WP_093038008.1 and WP_093039058.1) or (WP_093030997.1 and WP_093038008.1 and WP_093039057.1 and WP_093039058.1) | -
ACOATA: Acetyl-CoA ACP transacylase | Acyl carrier protein + Acetyl-CoA ⇌ Acetyl-ACP + CoA | cytosol | 2.3.1.86 | WP_093031006.1 or WP_093031636.1 or WP_093039058.1 or (WP_037243286.1 and WP_093031636.1) | -
KAS14: Beta-ketoacyl-ACP synthase | Acetyl-ACP + H+ + Malonyl-[acyl-carrier protein] → Acyl carrier protein + Acetoacetyl-ACP + CO2 | cytosol | 2.3.1.86 | WP_093031006.1 or WP_093031636.1 or WP_093038790.1 or WP_093039058.1 | -
C140SN: Fatty acid biosynthesis (n-C14:0) | Acetoacetyl-ACP + 17 H+ + 5 Malonyl-[acyl-carrier protein] + 12 NADPH → 5 Acyl carrier protein + 5 CO2 + 6 H2O + Myristoyl-ACP (n-C14:0ACP) + 12 NADP+ | cytosol | - | (WP_093030997.1 and WP_093031006.1 and WP_093033511.1 and WP_093038008.1) or (WP_093030997.1 and WP_093031006.1 and WP_093038008.1 and WP_093039057.1) or (WP_093030997.1 and WP_093033511.1 and WP_093038008.1 and WP_093039058.1) or (WP_093030997.1 and WP_093038008.1 and WP_093039057.1 and WP_093039058.1) | -
C141SN: Fatty acid biosynthesis (n-C14:1) | Acetoacetyl-ACP + 16 H+ + 5 Malonyl-[acyl-carrier protein] + 11 NADPH → 5 Acyl carrier protein + 5 CO2 + 6 H2O + 11 NADP+ + Cis-tetradec-7-enoyl-[acyl-carrier protein] (n-C14:1) | cytosol | - | WP_093030997.1 and WP_093033511.1 and WP_093038008.1 and WP_093039057.1 and WP_093039058.1 | -
C160SN: Fatty acid biosynthesis (n-C16:0) | Acetoacetyl-ACP + 20 H+ + 6 Malonyl-[acyl-carrier protein] + 14 NADPH → 6 Acyl carrier protein + 6 CO2 + 7 H2O + 14 NADP+ + Palmitoyl-ACP (n-C16:0ACP) | cytosol | - | (WP_093030997.1 and WP_093031006.1 and WP_093033511.1 and WP_093038008.1) or (WP_093030997.1 and WP_093031006.1 and WP_093038008.1 and WP_093039057.1) or (WP_093030997.1 and WP_093033511.1 and WP_093038008.1 and WP_093039058.1) or (WP_093030997.1 and WP_093038008.1 and WP_093039057.1 and WP_093039058.1) | -
C161SN: Fatty acid biosynthesis (n-C16:1) | Acetoacetyl-ACP + 19 H+ + 6 Malonyl-[acyl-carrier protein] + 13 NADPH → 6 Acyl carrier protein + 6 CO2 + 7 H2O + Cis-hexadec-9-enoyl-[acyl-carrier protein] (n-C16:1) + 13 NADP+ | cytosol | - | WP_093030997.1 and WP_093033511.1 and WP_093038008.1 and WP_093039057.1 and WP_093039058.1 | -
C181SN: Fatty acid biosynthesis (n-C18:1) | Acetoacetyl-ACP + 22 H+ + 7 Malonyl-[acyl-carrier protein] + 15 NADPH → 7 Acyl carrier protein + 7 CO2 + 8 H2O + 15 NADP+ + Cis-octadec-11-enoyl-[acyl-carrier protein] (n-C18:1) | cytosol | - | WP_093030997.1 and WP_093031006.1 and WP_093033511.1 and WP_093038008.1 and WP_093039057.1 and WP_093039058.1 | -
KAS16: 3-hydroxy-myristoyl-ACP synthesis | Dodecanoyl-ACP (n-C12:0ACP) + 2 H+ + Malonyl-[acyl-carrier protein] + NADPH → (R)-3-Hydroxytetradecanoyl-[acyl-carrier protein] + Acyl carrier protein + CO2 + NADP+ | cytosol | - | (WP_093030997.1 and WP_093031006.1) or (WP_093030997.1 and WP_093039058.1) | -
KAS15: Beta-ketoacyl-ACP synthase (2) | Acetyl-CoA + H+ + Malonyl-[acyl-carrier protein] → Acetoacetyl-ACP + CO2 + CoA | cytosol | 2.3.1.180 | WP_093031006.1 or WP_093031636.1 | -
MACPD: Malonyl-ACP decarboxylase | H+ + Malonyl-[acyl-carrier protein] → Acetyl-ACP + CO2 | cytosol | 4.1.1.87 | WP_093031006.1 or WP_093031636.1 or WP_093038790.1 or WP_093039058.1 | -
ACACT5r: Acetyl-CoA C-acyltransferase (decanoyl-CoA) (r) | 3-Oxododecanoyl-CoA + CoA → Acetyl-CoA + Decanoyl-CoA (n-C10:0CoA) | cytosol | 2.3.1.9 | WP_093032628.1 | -
HACD5: 3-hydroxyacyl-CoA dehydrogenase (3-oxododecanoyl-CoA) | 3-Oxododecanoyl-CoA + H+ + NADH ⇌ (S)-3-Hydroxydodecanoyl-CoA + NAD+ | cytosol | 1.1.1.35 | WP_093037624.1 or WP_093038226.1 or WP_093038293.1 | -
HACD5i: 3-hydroxyacyl-CoA dehydrogenase (3-oxododecanoyl-CoA) | (S)-3-Hydroxydodecanoyl-CoA + NAD+ → 3-Oxododecanoyl-CoA + H+ + NADH | cytosol | 1.1.1.35 | WP_093031658.1 or WP_093038226.1 | -
HACD8: 3-hydroxyacyl-CoA dehydrogenase (3-oxooctadecanoyl-CoA), peroxisomal | 3-Oxooctadecanoyl-CoA + H+ + NADH ⇌ (S)-3-Hydroxyoctadecanoyl-CoA + NAD+ | cytosol | 1.1.1.35 | WP_093037624.1 or WP_093038226.1 or WP_093038293.1 | -
HACD8i: 3-hydroxyacyl-CoA dehydrogenase (3-oxooctadecanoyl-CoA) | (S)-3-Hydroxyoctadecanoyl-CoA + NAD+ → 3-Oxooctadecanoyl-CoA + H+ + NADH | cytosol | 1.1.1.35 | WP_093038226.1 | -

Genes: WP_093032070.1, WP_093032321.1, WP_093032628.1, WP_093034736.1, WP_093034739.1, WP_093036299.1, WP_093036777.1, WP_093030684.1, WP_093032619.1, WP_093037626.1, WP_093031006.1, WP_093031636.1, WP_093039058.1, WP_037243286.1, WP_093030997.1, WP_093033511.1, WP_093038008.1, WP_093039057.1, WP_093038769.1, WP_093039259.1, WP_093036099.1, WP_093038226.1, WP_093035676.1, WP_093037624.1, WP_093038293.1, WP_093031658.1, WP_093038790.1, WP_093036380.1, WP_093031944.1